Organism: Mus musculus (translated from human by orthology)
Evidence: text mining, prediction, high-throughput screens or automatic expansion of pathway diagrams; not curated as such by hand

Text-mined or predicted regulation:
- Transcription factors without a cited paper, each regulates transcription of [this gene product]: Cebpa, Ctcf, E2f4, Ets1, Fos, Foxa1, Hnf4a, Tfap2c [PAZAR, DoRothEA confidence D]; Esr2 [ReMap, DoRothEA confidence D]

Target: Slc25a15
Identifier: Q9WVD5
Protein name: Mitochondrial ornithine transporter 1